Target: CRYBA4
Organism: Homo sapiens
Evidence: text mining, prediction, high-throughput screens or automatic expansion of pathway diagrams; not curated as such by hand
Identifier: P53673
Protein name: Beta-crystallin A4

Text-mined or predicted regulation:
1. CSNK2A2 (Casein kinase II subunit alpha') acts on CRYBA4 [NetworKIN; PMID 17570479]
2. PRKCA (Protein kinase C alpha type) acts on CRYBA4 [NetworKIN; PMID 17570479]
3. Transcription factors without a cited paper, each regulates transcription of CRYBA4: CEBPA, FOS, GATA2 [PAZAR, DoRothEA confidence D]